Lipopolysaccharide biosynthesis in Yersinia frederiksenii ATCC 33641
Subsystem of AGORA2 Yersinia frederiksenii ATCC 33641, a genome-scale metabolic model of Yersinia frederiksenii ATCC 33641, version 2.01. It holds 30 reactions and 19 genes.

- D-Arabinose 5-phosphate + Water + Phosphoenolpyruvate ⇌ 3-Deoxy-D-manno-octulosonate 8-phosphate + hydrogenphosphate in the cytosol. 3-deoxy-D-manno-octulosonic-acid 8-phosphate synthease, reversible (EC 2.5.1.55), encoded by g.1009.peg.1289.
- Water + 3-Deoxy-D-manno-octulosonate 8-phosphate → 3-Deoxy-D-manno-2-octulosonate + hydrogenphosphate in the cytosol. 3-deoxy-manno-octulosonate-8-phosphatase (EC 3.1.3.45), encoded by g.1009.peg.2237.
- CTP + 3-Deoxy-D-manno-2-octulosonate → CMP-3-deoxy-D-manno-octulosonate + Diphosphate in the cytosol. 3-deoxy-manno-octulosonate cytidylyltransferase (EC 2.7.7.38), encoded by g.1009.peg.267 or (g.1009.peg.2452 or g.1009.peg.3550).
- CMP-3-deoxy-D-manno-octulosonate + KDO-lipid IV(A) ⇌ CMP + proton + KDO(2)-lipid IV(A) in the cytosol. 3-deoxy-D-manno-octulosonic acid transferase (EC 2.4.99.13), encoded by g.1009.peg.3038.
- Dodecanoyl-ACP (n-C12:0ACP) + KDO(2)-lipid IV(A) → acyl carrier protein + KDO(2)-lipid IV(A) with laurate in the cytosol. Endotoxin Synthesis (lauroyl transferase) (EC 2.3.1.-), encoded by g.1009.peg.30.
- KDO(2)-lipid IV(A) with laurate + Myristoyl-ACP (n-C14:0ACP) → acyl carrier protein + KDO(2)-lipid (A) in the cytosol. Endotoxin Synthesis (myristoyl transferase) (EC 2.3.1.-), encoded by g.1009.peg.1919 or g.1009.peg.3511.
- ADP-L-glycero-D-manno-heptose + KDO(2)-lipid (A) → ADP + proton + heptosyl-kdo2-lipidA in the cytosol. heptosyltransferase I (LPS core synthesis) (EC 2.4.1.-), encoded by g.1009.peg.3437.
- ADP-L-glycero-D-manno-heptose + heptosyl-kdo2-lipidA → ADP + proton + heptosyl-heptosyl-kdo2-lipidA in the cytosol. heptosyltransferase II (LPS core synthesis) (EC 2.4.1.-), encoded by g.1009.peg.3609.
- ATP + heptosyl-heptosyl-kdo2-lipidA → ADP + proton + phospho-heptosyl-heptosyl-kdo2-lipidA in the cytosol. LPS heptose kinase I (LPS core synthesis) (EC 2.7.1.166), no gene assigned.
- ADP-L-glycero-D-manno-heptose + phospho-heptosyl-heptosyl-kdo2-lipidA → ADP + proton + heptosyl-phospho-heptosyl-heptosyl-kdo2-lipidA in the cytosol. heptosyltransferase III (LPS core synthesis) (EC 2.4.1.-), encoded by g.1009.peg.2529.
- ATP + heptosyl-phospho-heptosyl-heptosyl-kdo2-lipidA → ADP + proton + phospho-heptosyl-phospho-heptosyl-heptosyl-kdo2-lipidA in the cytosol. LPS heptose kinase II (LPS core synthesis) (EC 2.7.1.167), no gene assigned.
- CMP-3-deoxy-D-manno-octulosonate + phospho-heptosyl-phospho-heptosyl-heptosyl-kdo2-lipidA → CMP + proton + kdo-phospho-heptosyl-phospho-heptosyl-heptosyl-kdo2-lipidA in the cytosol. 3-deoxy-D-manno-octulosonic acid transferase III (LPS core biosynthesis) (EC 2.4.99.12), no gene assigned.
- dTDP-L-rhamnose + kdo-phospho-heptosyl-phospho-heptosyl-heptosyl-kdo2-lipidA → dTDP + proton + inner core oligosaccharide lipid A (E coli) in the cytosol. rhamnosyltransferase I (LPS core biosynthesis) (EC 2.4.1.-), no gene assigned.
- inner core oligosaccharide lipid A (E coli) + UDPglucose → glucosyl-inner core oligosaccharide lipid A + proton + UDP in the cytosol. glucosyltransferase I (LPS core synthesis) (EC 2.4.1.-), no gene assigned.
- glucosyl-inner core oligosaccharide lipid A + UDPglucose → galactosyl-glucosyl-inner core oligosaccharide lipid A + proton + UDP in the cytosol. galactosyltransferase I (LPS core synthesis) (EC 2.4.1.-), no gene assigned.
- galactosyl-glucosyl-inner core oligosaccharide lipid A + UDPglucose → glucosyl-galactosyl-glucosyl-inner core oligosaccharide lipid A + proton + UDP in the cytosol. glucosyltransferase II (LPS core synthesis) (EC 2.4.1.-), no gene assigned.
- glucosyl-galactosyl-glucosyl-inner core oligosaccharide lipid A + UDPglucose → glucosyl-glucosyl-galactosyl-glucosyl-inner core oligosaccharide lipid A + proton + UDP in the cytosol. glucosyltransferase III (LPS core synthesis) (EC 2.4.1.-), no gene assigned.
- ADP-L-glycero-D-manno-heptose + glucosyl-glucosyl-galactosyl-glucosyl-inner core oligosaccharide lipid A → ADP + core oligosaccharide lipid A + proton in the cytosol. heptosyltransferase IV (LPS core synthesis) (EC 2.4.1.56), no gene assigned.
- CMP-3-deoxy-D-manno-octulosonate + 2,3,23-Tetrakis(beta-hydroxymyristoyl)-D-glucosaminyl-1,6-beta-D-glucosamine 1,4-bisphosphate → CMP + proton + KDO-lipid IV(A) in the cytosol. 3-deoxy-D-manno-octulosonic acid transferase (EC 2.4.99.12), encoded by g.1009.peg.3038.
- Sedoheptulose 7-phosphate ⇌ D-Glycero-D-manno-heptose 7-phosphate in the cytosol. sedoheptulose 7-phosphate isomerase (reversible) (EC 5.3.1.-), no gene assigned.
- ATP + D-Glycero-D-manno-heptose 7-phosphate → ADP + D-Glycero-D-manno-heptose 1,7-bisphosphate + proton in the cytosol. D-glycero-D-manno-heptose 7-phosphate kinase (EC 2.7.1.167, 2.7.7.70), no gene assigned.
- D-Glycero-D-manno-heptose 1,7-bisphosphate + Water → D-Glycero-D-manno-heptose 1-phosphate + hydrogenphosphate in the cytosol. D-glycero-D-manno-heptose 1,7-bisphosphate phosphatase (EC 3.1.3.82, 3.1.3.83), encoded by g.1009.peg.2554.
- ATP + D-Glycero-D-manno-heptose 1-phosphate + proton → ADP-D-glycero-D-manno-heptose + Diphosphate in the cytosol. D-glycero-D-manno-hepose 1-phosphate adenyltransferase (EC 2.7.1.167, 2.7.7.70), no gene assigned.
- ADP-D-glycero-D-manno-heptose → ADP-L-glycero-D-manno-heptose in the cytosol. ADP-D-glycero-D-manno-heptose epimerase (EC 5.1.3.20), encoded by g.1009.peg.3884.
- dTDP-4-dehydro-6-deoxy-L-mannose(2-) + proton + Nicotinamide adenine dinucleotide phosphate - reduced ⇌ dTDP-L-rhamnose + Nicotinamide adenine dinucleotide phosphate in the cytosol. dTDP-4-dehydrorhamnose reductase, reversible (EC 1.1.1.133), no gene assigned.
- Water + UDP-3-O-(3-hydroxytetradecanoyl)-N-acetylglucosamine → Acetate + UDP-3-O-(3-hydroxytetradecanoyl)-D-glucosamine in the cytosol. UDP-3-O-acetylglucosamine deacetylase (EC 3.5.1.108), encoded by g.1009.peg.1280.
- (R)-3-Hydroxytetradecanoyl-[acyl-carrier protein] + UDP-3-O-(3-hydroxytetradecanoyl)-D-glucosamine → acyl carrier protein + proton + UDP-2,3-bis(3-hydroxytetradecanoyl)glucosamine in the cytosol. UDP-3-O-(3-hydroxymyristoyl)glucosamine acyltransferase (EC 2.3.1.191), encoded by g.1009.peg.2950.
- 2,3-Bis(3-hydroxytetradecanoyl)-beta-D-glucosaminyl 1-phosphate + UDP-2,3-bis(3-hydroxytetradecanoyl)glucosamine → proton + Lipid A Disaccharide + UDP in the cytosol. Lipid A disaccaride synthase (EC 2.4.1.182), encoded by g.1009.peg.2377.
- ATP + Lipid A Disaccharide → ADP + proton + 2,3,23-Tetrakis(beta-hydroxymyristoyl)-D-glucosaminyl-1,6-beta-D-glucosamine 1,4-bisphosphate in the cytosol. Tetraacyldisaccharide 4kinase (EC 2.7.1.130), encoded by g.1009.peg.659.
- Water + UDP-2,3-bis(3-hydroxytetradecanoyl)glucosamine → 2 proton + 2,3-Bis(3-hydroxytetradecanoyl)-beta-D-glucosaminyl 1-phosphate + UMP in the cytosol. UDP-sugar hydrolase (EC 3.6.1.45), encoded by g.1009.peg.220.

Genes: g.1009.peg.3884, g.1009.peg.3038, g.1009.peg.30, g.1009.peg.1919, g.1009.peg.3511, g.1009.peg.2554, g.1009.peg.3437, g.1009.peg.3609, g.1009.peg.2529, g.1009.peg.267, g.1009.peg.2452, g.1009.peg.3550, g.1009.peg.2237, g.1009.peg.1289, g.1009.peg.2377, g.1009.peg.659, g.1009.peg.2950, g.1009.peg.1280, g.1009.peg.220